A KEGG organism pathway
Organism: Ruminiclostridium cellulolyticum (Prokaryotes > Bacteria > Clostridia > Ruminiclostridium)
Genes are placed on KEGG's reference pathway by orthology. The organism may not use every step.

## Genes
* Ccel_1953: single-stranded-DNA-specific exonuclease RecJ [K07462; EC 3.1.-.-]
* Ccel_0056: single-strand binding protein [K03111]
* Ccel_3087: single-strand binding protein [K03111]
* Ccel_0004: DNA replication and repair protein RecF [K03629]
* Ccel_0581: DNA repair protein RecO [K03584]
* Ccel_0244: recombination protein RecR [K06187]
* Ccel_0676: recA protein [K03553]
* Ccel_2075: DNA polymerase I [K02335; EC 2.7.7.7]
* Ccel_1347: Holliday junction DNA helicase RuvA [K03550]
* Ccel_1348: Holliday junction DNA helicase RuvB [K03551; EC 5.6.2.4]
* Ccel_1346: crossover junction endodeoxyribonuclease RuvC [K01159; EC 3.1.21.10]
* Ccel_1882: ATP-dependent DNA helicase RecG [K03655; EC 5.6.2.4]
* Ccel_0089: exonuclease V subunit alpha [K03581; EC 3.1.11.5]
* Ccel_1459: DNA polymerase III, alpha subunit [K02337; EC 2.7.7.7]
* Ccel_0452: DNA polymerase III, alpha subunit [K03763; EC 2.7.7.7]
* Ccel_0002: DNA polymerase III, beta subunit [K02338; EC 2.7.7.7]
* Ccel_0242: DNA polymerase III, subunits gamma and tau [K02343; EC 2.7.7.7]
* Ccel_1954: DNA polymerase III, delta subunit [K02340; EC 2.7.7.7]
* Ccel_0159: DNA polymerase III, delta prime subunit [K02341; EC 2.7.7.7]
* Ccel_1527: primosomal protein N' [K04066; EC 5.6.2.4]

Name of this pathway: Homologous recombination - Ruminiclostridium cellulolyticum
KEGG pathway cce03440
Class: Genetic Information Processing > Replication and repair

Homologous recombination (HR) is essential for the accurate repair of DNA double-strand breaks (DSBs), potentially lethal lesions. HR takes place in the late S-G2 phase of the cell cycle and involves the generation of a single-stranded region of DNA, followed by strand invasion, formation of a Holliday junction, DNA synthesis using the intact strand as a template, branch migration and resolution. It is investigated that RecA/Rad51 family proteins play a central role. The breast cancer susceptibility protein Brca2 and the RecQ helicase BLM (Bloom syndrome mutated) are tumor suppressors that maintain genome integrity, at least in part, through HR.
